A KEGG organism pathway
Organism: Histoplasma mississippiense (Eukaryotes > Fungi > Ascomycetes > Eurotiomycetes)
Genes are placed on KEGG's reference pathway by orthology. The organism may not use every step.

Reactions:
3-Methoxy-4-hydroxy-5-polyprenylbenzoate => 2-Polyprenyl-6-methoxyphenol. 3-Methoxy-4-hydroxy-5-polyprenylbenzoate <=> 2-Polyprenyl-6-methoxyphenol + CO2 (R08772, EC 4.1.1.130). Catalysed by 4-hydroxy-3-methoxy-5-polyprenylbenzoate decarboxylase: HCAG_01569.
2-Methoxy-6-all-trans-polyprenyl-1,4-benzoquinol => 5-Methoxy-2-methyl-3-(all-trans-polyprenyl)benzene-1,4-diol. S-Adenosyl-L-methionine + 2-Methoxy-6-all-trans-polyprenyl-1,4-benzoquinol <=> S-Adenosyl-L-homocysteine + 5-Methoxy-2-methyl-3-(all-trans-polyprenyl)benzene-1,4-diol (R09737, EC 2.1.1.201). Catalysed by 2-methoxy-6-polyprenyl-1,4-benzoquinol methylase: HCAG_05752.
2-Polyprenyl-3-methyl-6-methoxy-1,4-benzoquinone => 2-Polyprenyl-3-methyl-5-hydroxy-6-methoxy-1,4-benzoquinone. 2-Polyprenyl-3-methyl-6-methoxy-1,4-benzoquinone + NADH + Oxygen <=> 2-Polyprenyl-3-methyl-5-hydroxy-6-methoxy-1,4-benzoquinone + NAD+ + H2O (R13408, EC 1.14.13.253). Catalysed by 3-demethoxyubiquinone 3-hydroxylase (NADH): HCAG_08844.
Phylloquinone => Phylloquinol. Phylloquinone + NADH + H+ <=> Phylloquinol + NAD+ (R03816, EC 1.6.5.2). Catalysed by NAD(P)H dehydrogenase (quinone): HCAG_04745.
Menaquinone => Menaquinol. Menaquinone + H+ + NADH <=> Menaquinol + NAD+ (R02964, EC 1.6.5.2). Catalysed by NAD(P)H dehydrogenase (quinone): HCAG_04745.
L-Tyrosine => 3-(4-Hydroxyphenyl)pyruvate. L-Tyrosine + 2-Oxoglutarate <=> 3-(4-Hydroxyphenyl)pyruvate + L-Glutamate (R00734, EC 2.6.1.5, 2.6.1.57). Catalysed by aromatic amino acid aminotransferase I / 2-aminoadipate transaminase: HCAG_04617.
3-(4-Hydroxyphenyl)pyruvate => Homogentisate. 3-(4-Hydroxyphenyl)pyruvate + Oxygen <=> Homogentisate + CO2 (R02521, EC 1.13.11.27). Catalysed by 4-hydroxyphenylpyruvate dioxygenase: HCAG_01683, HCAG_05719.
4-Coumarate => p-Coumaroyl-CoA. ATP + 4-Coumarate + CoA <=> AMP + Diphosphate + p-Coumaroyl-CoA (R01616, EC 6.2.1.12). Catalysed by 4-coumarate--CoA ligase: HCAG_01263.
2-Polyprenyl-6-methoxy-1,4-benzoquinone + S-Adenosyl-L-methionine <=> 2-Polyprenyl-3-methyl-6-methoxy-1,4-benzoquinone + S-Adenosyl-L-homocysteine (R08774). Catalysed by 2-methoxy-6-polyprenyl-1,4-benzoquinol methylase: HCAG_05752.

The pathway described above: Ubiquinone and other terpenoid-quinone biosynthesis - Histoplasma mississippiense
KEGG pathway aje00130
Class: Metabolism > Metabolism of cofactors and vitamins

Ubiquinone (UQ), also called coenzyme Q, and plastoquinone (PQ) are electron carriers in oxidative phosphorylation and photosynthesis, respectively. The quinoid nucleus of ubiquinone is derived from the shikimate pathway; 4-hydroxybenzoate is directly formed from chorismate in bacteria, while it can be formed from either chorismate or tyrosine in yeast. The following biosynthesis of terpenoid moiety involves reactions of prenylation, decarboxylation, and three hydroxylations alternating with three methylations. The order of these reactions are somewhat different between bacteria and yeast. Phylloquinone (vitamin K1), menaquinone (vitamin K2), and tocopherol (vitamin E) are fat-soluble vitamins. Phylloquinone is a compound present in all photosynthetic plants serving as a cofactor for photosystem I-mediated electron transport. Menaquinone is an obligatory component of the electron-transfer pathway in bacteria.
